Pathway: Glycerophospholipid metabolism - Natrinema pellirubrum
KEGG pathway npe00564
Organism: Natrinema pellirubrum (Prokaryotes > Archaea > Methanobacteriota > Natrinema)
Genes are placed on KEGG's reference pathway by orthology. The organism may not use every step.
Class: Metabolism > Lipid metabolism

## Phosphatidylcholine (PC) biosynthesis, PE => PC (module M00091, complete in this genome)
1) Phosphatidylethanolamine => Phosphatidyl-N-methylethanolamine. S-Adenosyl-L-methionine + Phosphatidylethanolamine <=> S-Adenosyl-L-homocysteine + Phosphatidyl-N-methylethanolamine (R02056, EC 2.1.1.17). Catalysed by phosphatidylethanolamine/phosphatidyl-N-methylethanolamine N-methyltransferase: Natpe_2825.
2) Phosphatidyl-N-methylethanolamine => Phosphatidyl-N-dimethylethanolamine. S-Adenosyl-L-methionine + Phosphatidyl-N-methylethanolamine <=> S-Adenosyl-L-homocysteine + Phosphatidyl-N-dimethylethanolamine (R03424, EC 2.1.1.71). Catalysed by phosphatidylethanolamine/phosphatidyl-N-methylethanolamine N-methyltransferase: Natpe_2825.
3) Phosphatidyl-N-dimethylethanolamine => Phosphatidylcholine. S-Adenosyl-L-methionine + Phosphatidyl-N-dimethylethanolamine <=> S-Adenosyl-L-homocysteine + Phosphatidylcholine (R01320, EC 2.1.1.71). Catalysed by phosphatidylethanolamine/phosphatidyl-N-methylethanolamine N-methyltransferase: Natpe_2825.

## Further reactions
  Phosphatidylserine => Phosphatidylethanolamine. Phosphatidylserine <=> Phosphatidylethanolamine + CO2 (R02055, EC 4.1.1.65). Catalysed by phosphatidylserine decarboxylase: Natpe_0819.
  sn-Glycero-3-phosphocholine => sn-Glycerol 3-phosphate + Choline. sn-Glycero-3-phosphocholine + H2O <=> Choline + sn-Glycerol 3-phosphate (R01030, EC 3.1.4.46). Catalysed by glycerophosphoryl diester phosphodiesterase: Natpe_0280, Natpe_2549.
  Glycerone phosphate => sn-Glycerol 1-phosphate. sn-Glycerol 1-phosphate + NAD+ <=> Glycerone phosphate + NADH + H+ (R05679, EC 1.1.1.261). Catalysed by glycerol-1-phosphate dehydrogenase [NAD(P)+]: Natpe_0479.
  sn-Glycerol 1-phosphate => 3-(O-Geranylgeranyl)-sn-glycerol 1-phosphate. Geranylgeranyl diphosphate + sn-Glycerol 1-phosphate <=> Diphosphate + 3-(O-Geranylgeranyl)-sn-glycerol 1-phosphate (R04158, EC 2.5.1.41). Catalysed by phosphoglycerol geranylgeranyltransferase: Natpe_0946.
  3-(O-Geranylgeranyl)-sn-glycerol 1-phosphate => 2,3-Bis-(O-geranylgeranyl)-sn-glycerol 1-phosphate. Geranylgeranyl diphosphate + 3-(O-Geranylgeranyl)-sn-glycerol 1-phosphate <=> Diphosphate + 2,3-Bis-(O-geranylgeranyl)-sn-glycerol 1-phosphate (R04520, EC 2.5.1.42). Catalysed by geranylgeranylglycerol-phosphate geranylgeranyltransferase: Natpe_2728.
  2,3-Bis-(O-geranylgeranyl)-sn-glycerol 1-phosphate => CDP-2,3-bis-(O-geranylgeranyl)-sn-glycerol. CTP + 2,3-Bis-(O-geranylgeranyl)-sn-glycerol 1-phosphate <=> Diphosphate + CDP-2,3-bis-(O-geranylgeranyl)-sn-glycerol (R08966, EC 2.7.7.67). Catalysed by CDP-2,3-bis-(O-geranylgeranyl)-sn-glycerol synthase: Natpe_0776.
  CDP-2,3-bis-(O-geranylgeranyl)-sn-glycerol => 2,3-Bis-(O-geranylgeranyl)-sn-glycero-1-phospho-L-serine. CDP-2,3-bis-(O-geranylgeranyl)-sn-glycerol + L-Serine <=> CMP + 2,3-Bis-(O-geranylgeranyl)-sn-glycero-1-phospho-L-serine (R10255, EC 2.7.8.38). Catalysed by archaetidylserine synthase: Natpe_2768.
  2,3-Bis-(O-geranylgeranyl)-sn-glycerol 1-phosphate => 2,3-Bis-(O-phytanyl)-sn-glycerol 1-phosphate. 2,3-Bis-(O-phytanyl)-sn-glycerol 1-phosphate + 8 NAD+ <=> 2,3-Bis-(O-geranylgeranyl)-sn-glycerol 1-phosphate + 8 NADH + 8 H+ (R10325, EC 1.3.1.101). Catalysed by digeranylgeranylglycerophospholipid reductase: Natpe_0646, Natpe_1962, Natpe_3244.
  2,3-Bis-(O-geranylgeranyl)-sn-glycerol 1-phosphate => 2,3-Bis-(O-phytanyl)-sn-glycerol 1-phosphate. 2,3-Bis-(O-phytanyl)-sn-glycerol 1-phosphate + 8 NADP+ <=> 2,3-Bis-(O-geranylgeranyl)-sn-glycerol 1-phosphate + 8 NADPH + 8 H+ (R10326, EC 1.3.1.101). Catalysed by digeranylgeranylglycerophospholipid reductase: Natpe_0646, Natpe_1962, Natpe_3244.
  2,3-Bis-(O-geranylgeranyl)-sn-glycerol 1-phosphate => 2,3-Bis-(O-phytanyl)-sn-glycerol 1-phosphate. 2,3-Bis-(O-phytanyl)-sn-glycerol 1-phosphate + Acceptor <=> 2,3-Bis-(O-geranylgeranyl)-sn-glycerol 1-phosphate + Reduced acceptor (R10331, EC 1.3.7.11). Catalysed by digeranylgeranylglycerophospholipid reductase: Natpe_0646, Natpe_1962, Natpe_3244.
  Glycerone phosphate => sn-Glycerol 1-phosphate. sn-Glycerol 1-phosphate + NADP+ <=> Glycerone phosphate + NADPH + H+ (R05680, EC 1.1.1.261). Catalysed by glycerol-1-phosphate dehydrogenase [NAD(P)+]: Natpe_0479.
  sn-Glycerol 3-phosphate <=> Glycerone phosphate. sn-Glycerol 3-phosphate + FAD <=> Glycerone phosphate + FADH2 (R00848, EC 1.1.5.3). Catalysed by glycerol-3-phosphate dehydrogenase: Natpe_1012, Natpe_1241; glycerol-3-phosphate dehydrogenase subunit B: Natpe_1011; glycerol-3-phosphate dehydrogenase subunit C: Natpe_1010.
  sn-Glycero-3-phosphoethanolamine => Ethanolamine + sn-Glycerol 3-phosphate. sn-Glycero-3-phosphoethanolamine + H2O <=> Ethanolamine + sn-Glycerol 3-phosphate (R01470, EC 3.1.4.46). Catalysed by glycerophosphoryl diester phosphodiesterase: Natpe_0280, Natpe_2549.
  Phosphatidylglycerol => Cardiolipin. 2 Phosphatidylglycerol <=> Cardiolipin + Glycerol (R07390, EC 2.7.8.-). Catalysed by cardiolipin synthase A/B: Natpe_2770.

## Modules complete in this genome
  Phosphatidylcholine (PC) biosynthesis, PE => PC (M00091)
